Glycolysis in Eubacterium siraeum DSM 15702

Genome GCA_025150425.1 (Clostridia); 10 of 18 orthologous groups present.

- Pgi, Glucose-6-phosphate isomerase (COG0166; EC 5.3.1.9): NQ549_07765 (UWP24440.1, 445 aa)
  alpha-D-glucose 6-phosphate = beta-D-fructose 6-phosphate
- PfkA, 6-phosphofructokinase, ATP- or PPi-dependent (COG0205; EC 2.7.1.11;EC 2.7.1.90): NQ549_05580 (UWP26316.1, 361 aa), NQ549_08890 (UWP24637.1, 323 aa), NQ549_11965 (UWP25221.1, 400 aa)
  beta-D-fructose 6-phosphate + ATP = beta-D-fructose 1,6-bisphosphate + ADP + H(+); beta-D-fructose 6-phosphate + diphosphate = beta-D-fructose 1,6-bisphosphate + phosphate + H(+)
- RbsK, 6-phosphofructokinase, ribokinase family (COG0524; EC 2.7.1.11): NQ549_02345 (UWP25704.1, 264 aa), NQ549_04405 (UWP26084.1, 341 aa)
  beta-D-fructose 6-phosphate + ATP = beta-D-fructose 1,6-bisphosphate + ADP + H(+)
- Fba, Fructose bisphosphate aldolase, class II (COG0191; EC 4.1.2.13): NQ549_06360 (UWP24179.1, 287 aa)
  beta-D-fructose 1,6-bisphosphate = D-glyceraldehyde 3-phosphate + dihydroxyacetone phosphate
- TpiA, Triosephosphate isomerase (COG0149; EC 5.3.1.1): NQ549_01695 (UWP25576.1, 257 aa)
  D-glyceraldehyde 3-phosphate = dihydroxyacetone phosphate
- GapA, Glyceraldehyde-3-phosphate dehydrogenase (COG0057; EC 1.2.1.12): NQ549_06220 (UWP24151.1, 344 aa)
  D-glyceraldehyde 3-phosphate + phosphate + NAD(+) = (2R)-3-phospho-glyceroyl phosphate + NADH + H(+)
- Pgk, 3-phosphoglycerate kinase (COG0126; EC 2.7.2.3): NQ549_01700 (UWP25577.1, 406 aa)
  (2R)-3-phosphoglycerate + ATP = (2R)-3-phospho-glyceroyl phosphate + ADP
- GpmI, Phosphoglycerate mutase, BPG-independent (COG0696; EC 5.4.2.12): NQ549_01690 (UWP25575.1, 533 aa)
  (2R)-2-phosphoglycerate = (2R)-3-phosphoglycerate
- ApgM, Phosphoglycerate mutase, BPG-independent, archaeal type (COG3635; EC 5.4.2.12): NQ549_07695 (UWP24426.1, 400 aa)
  (2R)-2-phosphoglycerate = (2R)-3-phosphoglycerate
- PykF, Pyruvate kinase (COG0469; EC 2.7.1.40): NQ549_12130 (UWP25254.1, 600 aa)
  pyruvate + ATP = phosphoenolpyruvate + ADP + H(+)
Not found in this genome: Glk (COG0837), Hxk (COG5026), OxdD (COG2140), Pfk2 (COG4809), Fba1 (COG3588), FbaB (COG1830), GpmA (COG0588), Eno (COG0148)
